AGORA2 Collinsella aerofaciens ERR1022300: Exchange/demand reaction
Organism: Collinsella aerofaciens ERR1022300
125 reactions and 106 genes.

reaction | equation | compartment | EC | gene rule | PMID
Demand for ATP, Cytosolic | ATP + H2O → ADP + H+ + phosphate | cytosol | - | - | -
DNA replication | → DNA replication | cytosol | - | ERR1022300.contigs.RAST.CDS.1601 and ERR1022300.contigs.RAST.CDS.890 and unknown genes and (ERR1022300.contigs.RAST.CDS.327 or ERR1022300.contigs.RAST.CDS.134) and (ERR1022300.contigs.RAST.CDS.116 or ERR1022300.contigs.RAST.CDS.1547) and ERR1022300.contigs.RAST.CDS.1259 and ERR1022300.contigs.RAST.CDS.818 and ERR1022300.contigs.RAST.CDS.1602 and ERR1022300.contigs.RAST.CDS.1317 and ERR1022300.contigs.RAST.CDS.1437 and ERR1022300.contigs.RAST.CDS.894 and ERR1022300.contigs.RAST.CDS.1725 and ERR1022300.contigs.RAST.CDS.296 and ERR1022300.contigs.RAST.CDS.1260 and unknown gene and ERR1022300.contigs.RAST.CDS.1129 and (ERR1022300.contigs.RAST.CDS.879 or ERR1022300.contigs.RAST.CDS.455) and ERR1022300.contigs.RAST.CDS.889 and ERR1022300.contigs.RAST.CDS.803 and ERR1022300.contigs.RAST.CDS.121 and ERR1022300.contigs.RAST.CDS.893 and unknown gene | -
Protein biosynthesis | → Protein biosynthesis | cytosol | - | ERR1022300.contigs.RAST.CDS.877 and ERR1022300.contigs.RAST.CDS.1478 and ERR1022300.contigs.RAST.CDS.661 and ERR1022300.contigs.RAST.CDS.938 and ERR1022300.contigs.RAST.CDS.668 and ERR1022300.contigs.RAST.CDS.616 and ERR1022300.contigs.RAST.CDS.667 and ERR1022300.contigs.RAST.CDS.807 and ERR1022300.contigs.RAST.CDS.1046 and ERR1022300.contigs.RAST.CDS.1507 and ERR1022300.contigs.RAST.CDS.896 and ERR1022300.contigs.RAST.CDS.1414 and ERR1022300.contigs.RAST.CDS.629 and ERR1022300.contigs.RAST.CDS.669 and ERR1022300.contigs.RAST.CDS.1068 and ERR1022300.contigs.RAST.CDS.656 and ERR1022300.contigs.RAST.CDS.1330 and ERR1022300.contigs.RAST.CDS.959 and ERR1022300.contigs.RAST.CDS.298 and ERR1022300.contigs.RAST.CDS.1540 and ERR1022300.contigs.RAST.CDS.933 and ERR1022300.contigs.RAST.CDS.960 and ERR1022300.contigs.RAST.CDS.1514 and ERR1022300.contigs.RAST.CDS.779 and ERR1022300.contigs.RAST.CDS.658 and ERR1022300.contigs.RAST.CDS.1422 and ERR1022300.contigs.RAST.CDS.1353 and ERR1022300.contigs.RAST.CDS.1342 and ERR1022300.contigs.RAST.CDS.932 and ERR1022300.contigs.RAST.CDS.1365 and unknown gene and ERR1022300.contigs.RAST.CDS.660 and ERR1022300.contigs.RAST.CDS.826 and (ERR1022300.contigs.RAST.CDS.1674 or ERR1022300.contigs.RAST.CDS.880) and ERR1022300.contigs.RAST.CDS.790 and ERR1022300.contigs.RAST.CDS.693 and ERR1022300.contigs.RAST.CDS.1486 and ERR1022300.contigs.RAST.CDS.1366 and ERR1022300.contigs.RAST.CDS.878 and ERR1022300.contigs.RAST.CDS.1421 and ERR1022300.contigs.RAST.CDS.655 and ERR1022300.contigs.RAST.CDS.1789 and ERR1022300.contigs.RAST.CDS.678 and ERR1022300.contigs.RAST.CDS.1316 and ERR1022300.contigs.RAST.CDS.936 and ERR1022300.contigs.RAST.CDS.941 and ERR1022300.contigs.RAST.CDS.931 and ERR1022300.contigs.RAST.CDS.940 and ERR1022300.contigs.RAST.CDS.1058 and ERR1022300.contigs.RAST.CDS.1041 and ERR1022300.contigs.RAST.CDS.1050 and ERR1022300.contigs.RAST.CDS.934 and ERR1022300.contigs.RAST.CDS.1352 and ERR1022300.contigs.RAST.CDS.147 and ERR1022300.contigs.RAST.CDS.659 and ERR1022300.contigs.RAST.CDS.1358 and ERR1022300.contigs.RAST.CDS.957 and ERR1022300.contigs.RAST.CDS.942 and ERR1022300.contigs.RAST.CDS.509 and ERR1022300.contigs.RAST.CDS.670 and ERR1022300.contigs.RAST.CDS.1423 and ERR1022300.contigs.RAST.CDS.1027 and unknown gene and ERR1022300.contigs.RAST.CDS.935 and ERR1022300.contigs.RAST.CDS.657 and ERR1022300.contigs.RAST.CDS.662 and ERR1022300.contigs.RAST.CDS.1067 and ERR1022300.contigs.RAST.CDS.1304 and ERR1022300.contigs.RAST.CDS.508 and ERR1022300.contigs.RAST.CDS.1413 and ERR1022300.contigs.RAST.CDS.672 and ERR1022300.contigs.RAST.CDS.295 and ERR1022300.contigs.RAST.CDS.939 and ERR1022300.contigs.RAST.CDS.937 and ERR1022300.contigs.RAST.CDS.1539 and ERR1022300.contigs.RAST.CDS.1349 and ERR1022300.contigs.RAST.CDS.159 | -
RNA transcription | → RNA transcription | cytosol | - | ERR1022300.contigs.RAST.CDS.671 and ERR1022300.contigs.RAST.CDS.817 and unknown genes and ERR1022300.contigs.RAST.CDS.824 and unknown gene and ERR1022300.contigs.RAST.CDS.1070 and ERR1022300.contigs.RAST.CDS.1355 and ERR1022300.contigs.RAST.CDS.759 and unknown genes and ERR1022300.contigs.RAST.CDS.1071 and ERR1022300.contigs.RAST.CDS.804 | -
Boundary reactions, cytosol, leaves the system: 4-Hydroxy-benzyl alcohol; 5-deoxyribose; 5-Methylthio-D-ribose; teichuronic acid (GlcA + GalNac, 45 repeating unit).
Boundary reactions, cytosol, both ways: 4,5-dihydroxy-2,3-pentanedione; Produced biomass; Peptidoglycan polymer (n-1 subunits).
Boundary reactions, extracellular space, both ways: meso-2,6-Diaminoheptanedioate; 2-Dehydro-3-deoxy-D-gluconate; 4-Aminobenzoate; Acetate; Acetaldehyde; N-acetyl-D-glucosamine; N-acetylneuraminate; Adenine; Adenosylcobalamin; L-alanine; L-alanyl-L-aspartate; L-alanyl-L-glutamine; L-alanyl-L-glutamate; L-alanylglycine; L-alanyl-L-histidine; L-alanyl-L-leucine; L-alanyl-L-threonine; Amylopectin, 900 repeat units; L-arabinose; Arbutin; L-arginine; L-asparagine; L-aspartate; Biotin; calcium(2+); Cob(I)alamin; Cob(II)alamin; Cadmium; cellobiose; L-cysteinylglycine; Chloride; Carbon dioxide; Co2+; Cu2+; L-cysteine; Ethanol; Fe2+; Fe3+; Folate; Formate; D-Fructose; D-Galactose; galactitol; D-Glucosamine; D-glucose; L-glutamine; L-glutamate; Glycine; Glycyl-L-asparagine; Glycyl-L-aspartate; Glycerol; Gly-Cys; Glycyl-L-glutamine; Glycyl-L-glutamate; Glycylleucine; Glycyl-L-methionine; Glycylphenylalanine; Glycylproline; Glycyl-L-tyrosine; Guanine; proton; Hydrogen; Water; Hydrogen sulfide; Hg2+; Hypoxanthine; L-isoleucine; Chicory inulin; potassium; D-lactate; L-lactate; Lactose; L-leucine; L-lysine; Maltose; maltotriose; D-Mannose; L-methionine; L-methionyl-L-alanine; magnesium; Mn2+; D-Mannitol; Menaquinone 7; Sodium; Nicotinate; Ammonium; Nitrate; O2; Ornithine; Lead; Protoheme; hydrogenphosphate; (R)-Pantothenate; Diphosphate; L-proline; Pyridoxamine; Pyridoxine; Riboflavin; Salicin; D-glucitol; L-serine; sulfate; Spermidine; Succinate; Sucrose; Taurine; Thiamin; L-threonine; Trehalose; L-tryptophan; uracil; L-valine; Xanthine; Zinc.

Genes: ERR1022300.contigs.RAST.CDS.1601, ERR1022300.contigs.RAST.CDS.890, ERR1022300.contigs.RAST.CDS.327, ERR1022300.contigs.RAST.CDS.134, ERR1022300.contigs.RAST.CDS.116, ERR1022300.contigs.RAST.CDS.1547, ERR1022300.contigs.RAST.CDS.1259, ERR1022300.contigs.RAST.CDS.818, ERR1022300.contigs.RAST.CDS.1602, ERR1022300.contigs.RAST.CDS.1317, ERR1022300.contigs.RAST.CDS.1437, ERR1022300.contigs.RAST.CDS.894, ERR1022300.contigs.RAST.CDS.1725, ERR1022300.contigs.RAST.CDS.296, ERR1022300.contigs.RAST.CDS.1260, ERR1022300.contigs.RAST.CDS.1129, ERR1022300.contigs.RAST.CDS.879, ERR1022300.contigs.RAST.CDS.455, ERR1022300.contigs.RAST.CDS.889, ERR1022300.contigs.RAST.CDS.803, ERR1022300.contigs.RAST.CDS.121, ERR1022300.contigs.RAST.CDS.893, ERR1022300.contigs.RAST.CDS.877, ERR1022300.contigs.RAST.CDS.1478, ERR1022300.contigs.RAST.CDS.661, ERR1022300.contigs.RAST.CDS.938, ERR1022300.contigs.RAST.CDS.668, ERR1022300.contigs.RAST.CDS.616, ERR1022300.contigs.RAST.CDS.667, ERR1022300.contigs.RAST.CDS.807, ERR1022300.contigs.RAST.CDS.1046, ERR1022300.contigs.RAST.CDS.1507, ERR1022300.contigs.RAST.CDS.896, ERR1022300.contigs.RAST.CDS.1414, ERR1022300.contigs.RAST.CDS.629, ERR1022300.contigs.RAST.CDS.669, ERR1022300.contigs.RAST.CDS.1068, ERR1022300.contigs.RAST.CDS.656, ERR1022300.contigs.RAST.CDS.1330, ERR1022300.contigs.RAST.CDS.959, ERR1022300.contigs.RAST.CDS.298, ERR1022300.contigs.RAST.CDS.1540, ERR1022300.contigs.RAST.CDS.933, ERR1022300.contigs.RAST.CDS.960, ERR1022300.contigs.RAST.CDS.1514, ERR1022300.contigs.RAST.CDS.779, ERR1022300.contigs.RAST.CDS.658, ERR1022300.contigs.RAST.CDS.1422, ERR1022300.contigs.RAST.CDS.1353, ERR1022300.contigs.RAST.CDS.1342, ERR1022300.contigs.RAST.CDS.932, ERR1022300.contigs.RAST.CDS.1365, ERR1022300.contigs.RAST.CDS.660, ERR1022300.contigs.RAST.CDS.826, ERR1022300.contigs.RAST.CDS.1674, ERR1022300.contigs.RAST.CDS.880, ERR1022300.contigs.RAST.CDS.790, ERR1022300.contigs.RAST.CDS.693, ERR1022300.contigs.RAST.CDS.1486, ERR1022300.contigs.RAST.CDS.1366, ERR1022300.contigs.RAST.CDS.878, ERR1022300.contigs.RAST.CDS.1421, ERR1022300.contigs.RAST.CDS.655, ERR1022300.contigs.RAST.CDS.1789, ERR1022300.contigs.RAST.CDS.678, ERR1022300.contigs.RAST.CDS.1316, ERR1022300.contigs.RAST.CDS.936, ERR1022300.contigs.RAST.CDS.941, ERR1022300.contigs.RAST.CDS.931, ERR1022300.contigs.RAST.CDS.940, ERR1022300.contigs.RAST.CDS.1058, ERR1022300.contigs.RAST.CDS.1041, ERR1022300.contigs.RAST.CDS.1050, ERR1022300.contigs.RAST.CDS.934, ERR1022300.contigs.RAST.CDS.1352, ERR1022300.contigs.RAST.CDS.147, ERR1022300.contigs.RAST.CDS.659, ERR1022300.contigs.RAST.CDS.1358, ERR1022300.contigs.RAST.CDS.957, ERR1022300.contigs.RAST.CDS.942, ERR1022300.contigs.RAST.CDS.509, ERR1022300.contigs.RAST.CDS.670, ERR1022300.contigs.RAST.CDS.1423, ERR1022300.contigs.RAST.CDS.1027, ERR1022300.contigs.RAST.CDS.935, ERR1022300.contigs.RAST.CDS.657, ERR1022300.contigs.RAST.CDS.662, ERR1022300.contigs.RAST.CDS.1067, ERR1022300.contigs.RAST.CDS.1304, ERR1022300.contigs.RAST.CDS.508, ERR1022300.contigs.RAST.CDS.1413, ERR1022300.contigs.RAST.CDS.672, ERR1022300.contigs.RAST.CDS.295, ERR1022300.contigs.RAST.CDS.939, ERR1022300.contigs.RAST.CDS.937, ERR1022300.contigs.RAST.CDS.1539, ERR1022300.contigs.RAST.CDS.1349, ERR1022300.contigs.RAST.CDS.159, ERR1022300.contigs.RAST.CDS.671, ERR1022300.contigs.RAST.CDS.817, ERR1022300.contigs.RAST.CDS.824, ERR1022300.contigs.RAST.CDS.1070, ERR1022300.contigs.RAST.CDS.1355, ERR1022300.contigs.RAST.CDS.759, ERR1022300.contigs.RAST.CDS.1071, ERR1022300.contigs.RAST.CDS.804